Methylglyoxal degradation in Agrobacterium oryzihabitans

Class: Secondary metabolite metabolism. Proteins placed by automatic annotation (unreviewed entries).

Sub-pathway: (R)-lactate from methylglyoxal
Step 2 of 2: hydroxyacylglutathione hydrolase (EC 3.1.2.6). Genes: gloB (G3A56_19855, A0A7L5BMX9)
  an S-(2-hydroxyacyl)glutathione + H2O = a 2-hydroxy carboxylate + glutathione + H(+) [RHEA:21864]
